One subsystem of Path2Models BMID000000140895, a genome-scale metabolic model of Caldicellulosiruptor kristjanssonii (strain ATCC 700853 / DSM 12137 / I77R1B): 11 reactions and 14 genes.
The model assigns no subsystems; reactions are grouped by the KEGG pathway of their KEGG reaction, so a group may be only a fragment of its pathway. Arrows are two-way because the pipeline did not curate directions.

reaction | equation | compartment | EC | gene rule | PMID
CDP-diacylglycerol:sn-glycerol-3-phosphate 3-phosphatidyltransferase | H(+) + CMP + 3-(3-sn-phosphatidyl)-sn-glycerol 1-phosphate <=> a CDP-diacylglycerol + sn-glycerol 3-phosphate(2-) | intracellular | 2.7.8.5 | Calkr_0970 or Calkr_1444 or MetaCyc_GI3P_1469_MONOMER or MetaCyc_GI3P_993_MONOMER | -
CTP:phosphatidate cytidyltransferase | H(+) + diphosphate(3-) + a CDP-diacylglycerol <=> H(+) + a 1,2-diacylglycerol-3-phosphate + CTP(3-) | intracellular | 2.7.7.41 | Calkr_0861 or MetaCyc_GI3P_884_MONOMER | -
acyl-CoA:1-acyl-sn-glycerol-3-phosphate 2-O-acyltransferase | a 1,2-diacylglycerol-3-phosphate + CoA <=> 1-acyl-sn-glycerol 3-phosphate + acyl-CoA | intracellular | 2.3.1.51 | Calkr_1313 or MetaCyc_GI3P_1338_MONOMER | -
acyl-CoA:sn-glycerol-3-phosphate 1-O-acyltransferase | CoA + 1-acyl-sn-glycerol 3-phosphate <=> acyl-CoA + sn-glycerol 3-phosphate(2-) | intracellular | 2.3.1.15 | Calkr_1136 or Calkr_1964 or MetaCyc_GI3P_2014_MONOMER | -
sn-Glycerol-3-phosphate:(acceptor) 2-oxidoreductase | H(+) + sn-glycerol 3-phosphate(2-) + FAD <=> H(+) + FADH2 + glycerone phosphate | intracellular | 1.1.5.3, 1.1.99.5 | Calkr_0935 | -
sn-Glycerol-3-phosphate:NADP+ 2-oxidoreductase | H(+) + NADPH + glycerone phosphate <=> NADP(+) + sn-glycerol 3-phosphate(2-) | intracellular | 1.1.1.261, 1.1.1.94 | - | -
CTP:sn-glycerol-3-phosphate cytidylyltransferase | H(+) + diphosphate(3-) + CDP-glycerol(2-) <=> H(+) + CTP(3-) + sn-glycerol 3-phosphate(2-) | intracellular | 2.7.7.39 | - | -
CTP:1,2-diacyl-sn-glycerol 3-phosphotransferase | H(+) + a 1,2-diacylglycerol-3-phosphate + CDP <=> 1,2-diacyl-sn-glycerol + CTP(3-) | intracellular | 2.7.1.174 | Calkr_1258 | -
ATP:1,2-diacylglycerol 3-phosphotransferase | H(+) + a 1,2-diacylglycerol-3-phosphate + ADP <=> ATP + 1,2-diacyl-sn-glycerol | intracellular | 2.7.1.107 | Calkr_1258 or MetaCyc_GI3P_1283_MONOMER | -
1,2-diacyl-sn-glycerol 3-phosphate phosphohydrolase | 1,2-diacyl-sn-glycerol + phosphate <=> a 1,2-diacylglycerol-3-phosphate + H2O | intracellular | 3.1.3.4, 3.1.3.81 | Calkr_1258 | -
Phosphatidylglycerophosphate phosphohydrolase | H2O + 3-(3-sn-phosphatidyl)-sn-glycerol 1-phosphate <=> sn-glycerol 3-phosphate(2-) + phosphate | intracellular | 3.1.3.27 | - | -

Genes: Calkr_1313, MetaCyc_GI3P_1338_MONOMER, Calkr_1136, Calkr_1964, MetaCyc_GI3P_2014_MONOMER, Calkr_1258, MetaCyc_GI3P_1283_MONOMER, Calkr_0935, Calkr_0861, MetaCyc_GI3P_884_MONOMER, Calkr_0970, Calkr_1444, MetaCyc_GI3P_1469_MONOMER, MetaCyc_GI3P_993_MONOMER

Subsystem: Glycerophospholipid metabolism